Organism: Alteromonas confluentis. Proteins placed by automatic annotation (unreviewed entries).

Sub-pathway: L-tryptophan from chorismate
Step 1 of 5: anthranilate synthase (EC 4.1.3.27). Genes: BFC18_18015 (A0A1E7Z7H0)
  chorismate + L-glutamine = anthranilate + pyruvate + L-glutamate + H(+) [RHEA:21732]
Step 2 of 5: anthranilate phosphoribosyltransferase (EC 2.4.2.18). Genes: trpD (BFC18_18025, A0A1E7Z735)
  N-(5-phospho-beta-D-ribosyl)anthranilate + diphosphate = 5-phospho-alpha-D-ribose 1-diphosphate + anthranilate [RHEA:11768]
Step 4 of 5: indole-3-glycerol-phosphate synthase (EC 4.1.1.48); phosphoribosylanthranilate isomerase (EC 5.3.1.24). Genes: trpF (BFC18_18030, A0A1E7Z7A8)
  1-(2-carboxyphenylamino)-1-deoxy-D-ribulose 5-phosphate + H(+) = (1S,2R)-1-C-(indol-3-yl)glycerol 3-phosphate + CO2 + H2O [RHEA:23476]
  N-(5-phospho-beta-D-ribosyl)anthranilate = 1-(2-carboxyphenylamino)-1-deoxy-D-ribulose 5-phosphate [RHEA:21540]
Step 5 of 5: tryptophan synthase (EC 4.2.1.20). Genes: trpA (BFC18_18040, A0A1E7Z701), trpB (BFC18_18035, A0A1E7Z782)
  (1S,2R)-1-C-(indol-3-yl)glycerol 3-phosphate + L-serine = D-glyceraldehyde 3-phosphate + L-tryptophan + H2O [RHEA:10532]

Pathway: L-tryptophan biosynthesis (amino-acid biosynthesis) in Alteromonas confluentis.
